Organism: Rosenbergiella nectarea. Proteins placed by automatic annotation (unreviewed entries).

Member: ADP-glyceromanno-heptose 6-epimerase (EC 5.1.3.20). Genes: hldD (SAMN05216522_110121, A0A1H9L0H6)
  ADP-D-glycero-beta-D-manno-heptose = ADP-L-glycero-beta-D-manno-heptose [RHEA:17577]
Member: D-glycero-beta-D-manno-heptose-7-phosphate kinase (EC 2.7.1.167); D-glycero-beta-D-manno-heptose 1-phosphate adenylyltransferase (EC 2.7.7.70). Genes: hldE (SAMN05216522_102224, A0A1H9F9Q3)
  D-glycero-beta-D-manno-heptose 7-phosphate + ATP = D-glycero-beta-D-manno-heptose 1,7-bisphosphate + ADP + H(+) [RHEA:27473]
  D-glycero-beta-D-manno-heptose 1-phosphate + ATP + H(+) = ADP-D-glycero-beta-D-manno-heptose + diphosphate [RHEA:27465]
Member: lipid IVA 3-deoxy-D-manno-octulosonic acid transferase (EC 2.4.99.12); (Kdo)-lipid IVA 3-deoxy-D-manno-octulosonic acid transferase (EC 2.4.99.13). Genes: SAMN05216522_110130 (A0A1H9L196)
  lipid IVA (E. coli) + CMP-3-deoxy-beta-D-manno-octulosonate = alpha-Kdo-(2->6)-lipid IVA (E. coli) + CMP + H(+) [RHEA:28066]
  alpha-Kdo-(2->6)-lipid IVA (E. coli) + CMP-3-deoxy-beta-D-manno-octulosonate = alpha-Kdo-(2->4)-alpha-Kdo-(2->6)-lipid IVA (E. coli) + CMP + H(+) [RHEA:28062]
Other members. Genes: SAMN05216522_110128 (A0A1H9L128)

Pathway: LPS core biosynthesis (bacterial outer membrane biogenesis) in Rosenbergiella nectarea.
